beta-Alanine metabolism - Achromobacter deleyi
KEGG pathway ady00410
Organism: Achromobacter deleyi (Prokaryotes > Bacteria > Betaproteobacteria > Achromobacter)
Genes are placed on KEGG's reference pathway by orthology. The organism may not use every step.
Class: Metabolism > Metabolism of other amino acids

## Reactions
* Propanoyl-CoA <=> Propenoyl-CoA. Electron-transferring flavoprotein + Propanoyl-CoA <=> Reduced electron-transferring flavoprotein + Propenoyl-CoA (R04432, EC 1.3.8.1). Catalysed by butyryl-CoA dehydrogenase: HLG70_05640.
* Propenoyl-CoA <=> 3-Hydroxypropionyl-CoA. 3-Hydroxypropionyl-CoA <=> Propenoyl-CoA + H2O (R03045, EC 4.2.1.17). Catalysed by enoyl-CoA hydratase: HLG70_19890; 3-hydroxyacyl-CoA dehydrogenase / enoyl-CoA hydratase / 3-hydroxybutyryl-CoA epimerase: HLG70_01735.
* 3-Oxopropanoate => Acetyl-CoA. 3-Oxopropanoate + CoA + NAD+ <=> Acetyl-CoA + CO2 + NADH + H+ (R00705, EC 1.2.1.18, 1.2.1.27). Catalysed by malonate-semialdehyde dehydrogenase (acetylating) / methylmalonate-semialdehyde dehydrogenase: HLG70_25825, HLG70_15020.
* 3-Oxopropanoate => Acetyl-CoA. 3-Oxopropanoate + CoA + NADP+ <=> Acetyl-CoA + CO2 + NADPH + H+ (R00706, EC 1.2.1.18). Catalysed by malonate-semialdehyde dehydrogenase (acetylating) / methylmalonate-semialdehyde dehydrogenase: HLG70_25825, HLG70_15020.
* 3-Oxopropanoate <=> beta-Alanine. L-Alanine + 3-Oxopropanoate <=> Pyruvate + beta-Alanine (R00907, EC 2.6.1.18). Catalysed by beta-alanine--pyruvate transaminase: HLG70_25830, HLG70_14970.
* beta-Alanine <=> 3-Oxopropanoate. beta-Alanine + 2-Oxoglutarate <=> 3-Oxopropanoate + L-Glutamate (R00908, EC 2.6.1.19). Catalysed by 4-aminobutyrate aminotransferase: HLG70_01880.
* beta-Alanine => Pantothenate. ATP + (R)-Pantoate + beta-Alanine <=> AMP + Diphosphate + Pantothenate (R02473, EC 6.3.2.1). Catalysed by pantoate--beta-alanine ligase: panC (HLG70_19355).
* L-Aspartate => beta-Alanine. L-Aspartate <=> beta-Alanine + CO2 (R00489, EC 4.1.1.11). Catalysed by aspartate 1-decarboxylase: HLG70_12705.
* Malonyl-CoA => Acetyl-CoA. Malonyl-CoA <=> Acetyl-CoA + CO2 (R00233, EC 4.1.1.9). Catalysed by malonyl-CoA decarboxylase: HLG70_02100.
* 5,6-Dihydrouracil <=> 3-Ureidopropionate. 5,6-Dihydrouracil + H2O <=> 3-Ureidopropionate (R02269, EC 3.5.2.2). Catalysed by dihydropyrimidinase: hydA (HLG70_20390), hydA (HLG70_24675), HLG70_26545.
* 3-Ureidopropionate <=> beta-Alanine. 3-Ureidopropionate + H2O <=> beta-Alanine + CO2 + Ammonia (R00905, EC 3.5.1.6). Catalysed by beta-ureidopropionase / N-carbamoyl-L-amino-acid hydrolase: HLG70_02540, HLG70_05390, HLG70_08075, HLG70_11555, HLG70_12110, HLG70_14680.
* 3-Aminopropanal => beta-Alanine. 3-Aminopropanal + NAD+ + H2O <=> beta-Alanine + NADH + H+ (R00904, EC 1.2.1.3). Catalysed by aldehyde dehydrogenase (NAD+): HLG70_25275, HLG70_10885.
* 4-Aminobutyraldehyde => 4-Aminobutanoate. 4-Aminobutyraldehyde + NAD+ + H2O <=> 4-Aminobutanoate + NADH + H+ (R02549, EC 1.2.1.3). Catalysed by aldehyde dehydrogenase (NAD+): HLG70_25275, HLG70_10885.
